# Streptomycin biosynthesis - Microbacterium caowuchunii
KEGG pathway mcaw00521
Organism: Microbacterium caowuchunii (Prokaryotes > Bacteria > Actinomycetota > Microbacterium)
Derived from the reference map by orthology, which does not show that the pathway is active here.
Class: Metabolism > Biosynthesis of other secondary metabolites

dTDP-L-Rha biosynthesis, Glc-1P => dTDP-L-Rha (module M00793, complete in this genome):
(1) D-Glucose 1-phosphate => dTDP-glucose. dTTP + D-Glucose 1-phosphate <=> Diphosphate + dTDP-glucose (R02328, EC 2.7.7.24). Catalysed by glucose-1-phosphate thymidylyltransferase: rfbA (F6J84_11335).
(2) dTDP-glucose => dTDP-4-oxo-6-deoxy-D-glucose. dTDP-glucose <=> dTDP-4-oxo-6-deoxy-D-glucose + H2O (R06513, EC 4.2.1.46). Catalysed by dTDP-glucose 4,6-dehydratase: rfbB (F6J84_11330).
(3) dTDP-4-oxo-6-deoxy-D-glucose <=> dTDP-4-dehydro-beta-L-rhamnose (R06514, EC 5.1.3.13). Catalysed by dTDP-4-dehydrorhamnose 3,5-epimerase/reductase: F6J84_11325.
(4) dTDP-4-dehydro-beta-L-rhamnose => dTDP-L-rhamnose. dTDP-L-rhamnose + NADP+ <=> dTDP-4-dehydro-beta-L-rhamnose + NADPH + H+ (R02777, EC 1.1.1.133). Catalysed by dTDP-4-dehydrorhamnose 3,5-epimerase/reductase: F6J84_11325.

Further reactions:
* D-Glucose 1-phosphate <=> D-Glucose 6-phosphate (R08639, EC 5.4.2.2). Catalysed by phosphoglucomutase: F6J84_13075.
* 1D-myo-Inositol 3-phosphate => myo-Inositol. 1D-myo-Inositol 3-phosphate + H2O <=> myo-Inositol + Orthophosphate (R01187, EC 3.1.3.25). Catalysed by myo-inositol-1(or 4)-monophosphatase: F6J84_02970.
* D-Glucose => D-Glucose 6-phosphate. ATP + D-Glucose <=> ADP + D-Glucose 6-phosphate (R00299, EC 2.7.1.2). Catalysed by glucokinase: F6J84_09520.

Modules complete in this genome:
* dTDP-L-Rha biosynthesis, Glc-1P => dTDP-L-Rha (M00793)
